Regulon: LOC101510433 targets
Species: Cicer arietinum
Database: PlantRegMap
Product: protein indeterminate-domain 11
Method: promoter scan with the factor's binding motif, no further support

Genes with the motif in their promoter (1135):
LOC101495674, LOC101513789, LOC101492047, LOC101495026, LOC101501870, LOC101505885, LOC101490417, LOC101493016, LOC101512201, LOC101495833, LOC101507405, LOC101503109, LOC101499250, LOC101496367, LOC101504560, LOC101508212, LOC101507672, LOC101499628, LOC101490314, LOC101502063, LOC101493678, LOC101497382, LOC101508723, LOC101510503, LOC101495174,
LOC105852539, LOC101495867, LOC101507524, LOC101510451, LOC101508504, LOC101502949, LOC101507398, LOC101506883, LOC101494477, LOC101498847, LOC101489853, LOC101514529, LOC101513213, LOC101503756, LOC101495832, LOC105852160, LOC105853086, LOC101512879, LOC101508470, LOC101498500, LOC101501671, LOC101499206, LOC101494854, LOC101515687, LOC101489119,
LOC101503550, LOC101498275, LOC101497029, LOC101509755, LOC101513643, LOC101506680, LOC101495645, LOC101511155, LOC101503490, LOC101492094, MT-2, LOC101495975, LOC101491511, LOC101506111, LOC101508149, LOC101508900, LOC101498669, LOC101505362, LOC101502687, LOC105852451, LOC101500592, LOC101511013, LOC101502910, LOC101515048, LOC105852161,
LOC101511826, LOC101489679, LOC101510758, LOC101496789, LOC101497080, LOC101492276, LOC101506044, LOC101512894, LOC101507605, LOC101490236, LOC101492390, LOC101510651, LOC101494238, LOC101490143, LOC101502503, LOC101493150, LOC105851736, LOC101505240, LOC101500007, LOC101515147, LOC101500020, LOC101501491, LOC101501183, LOC101505186, LOC101491805,
LOC101490258, LOC101513482, LOC101510559, LOC101490221, LOC101511657, LOC101502746, LOC101490090, LOC105852905, LOC101512442, LOC101510014, LOC101497648, LOC101509624, LOC101497556, LOC101504824, LOC101503950, LOC101512455, LOC101513640, LOC101491350, LOC101514474, LOC101515574, LOC101505518, LOC101502541, LOC101502495, LOC101506588, LOC101512091,
LOC101515371, LOC101514163, LOC105852674, LOC101501463, LOC101512911, LOC105852140, LOC101502198, LOC101493058, LOC105851379, LOC101490030, LOC101505361, LOC101497987, LOC105851653, LOC101496703, LOC101506902, LOC101515105, LOC101512077, LOC101495369, LOC101501606, LOC101503868, LOC101488915, LOC101497187, LOC101490199, LOC101514125, LOC101497440,
LOC105852926, LOC101509130, LOC101501436, LOC101508048, LOC101492044, LOC101492405, LOC101499803, LOC101505785, LOC101494480, LOC101505215, LOC101512603, TRNAD-GUC, LOC101490645, LOC101490565, LOC101502691, LOC101511040, LOC101515069, LOC101491148, LOC101501871, LOC101489822, LOC101494670, LOC101505795, LOC101514939, LOC101509358, LOC101491813,
LOC101500803, LOC101498731, LOC101488347, LOC101505514, LOC101492690, LOC101512783, LOC101489684, LOC101490583, LOC101497565, LOC101509494, LOC101498785, LOC101511605, LOC101502424, LOC101497437, LOC101501259, LOC101494026, LOC101493122, LOC101494423, LOC101496362, LOC101505364, LOC101496072, LOC101503842, LOC101500212, LOC101504608, LOC101514353,
LOC101514449, LOC101510050, LOC101498985, LOC101490623, LOC101506751, LOC101515492, LOC101496566, LOC101507153, LOC101515423, LOC101501784, LOC101511624, LOC101505992, LOC101490874, LOC101504247, LOC101489460, LOC101489017, LOC101502287, LOC101495219, LOC101492486, LOC101498375, LOC101508864, LOC101501355, LOC101508910, LOC101490231, LOC101509633,
LOC101500627, LOC101492988, LOC101506042, LOC101495647, LOC101489051, LOC101496538, LOC101495195, LOC101515704, LOC101505274, LOC101498233, LOC101515346, LOC101499221, LOC101492571, LOC101511216, LOC101489507, LOC101504983, LOC101493866, LOC101494376, LOC101489472, LOC101503169, LOC101489885, LOC101500243, LOC101515135, LOC101488462, LOC101496353,
LOC101513260, LOC101508774, LOC101497264, LOC101493813, LOC101508885, PRP1, LOC101515433, LOC101496415, LOC101499059, LOC101499942, LOC101492463, LOC101501146, LOC101491467, LOC101494134, LOC101495478, LOC101502532, LOC101508156, LOC101510237, LOC101510545, LOC101491599, LOC101505486, LOC101494939, LOC101511915, LOC101495365, LOC101505198,
LOC101488637, LOC101510030, LOC101497040, LOC101507387, LOC101506607, LOC101514628, LOC101512534, TRNAC-GCA, LOC101497878, LOC101501211, LOC101506570, LOC105851146, LOC101506219, LOC101509318, LOC101511180, LOC105852650, LOC105851705, LOC101499325, LOC101488790, LOC101508386, LOC101504765, TRNAI-UAU, LOC101498005, LOC101488478, LOC105851493,
LOC101494615, LOC101488549, LOC101492229, LOC101495813, LOC101500780, LOC101488361, LOC101496888, LOC101511140, LOC101509481, LOC101498117, LOC101489173, LOC101509199, LOC101515754, LOC105852408, CDPK2, LOC101498905, LOC101509821, LOC101513230, UGT87E3, LOC101505445, LOC105851123, LOC101488991, LOC101508707, LOC101502056, LOC101505868,
LOC101490864, LOC101501698, LOC101509001, LOC101495278, LOC101503916, LOC101499518, LOC101506513, LOC101488293, LOC101509454, LOC101503185, LOC101502648, LOC101510238, LOC101503542, LOC101502997, LOC101509638, LOC101510670, LOC101493322, LOC101493395, LOC101508369, LOC101497533, LOC101494508, LOC101500376, TRNAV-CAC, LOC101488743, LOC101502667,
LOC101493599, LOC101494149, LOC101502487, LOC101502550, LOC101502668, LOC101489148, LOC101491945, LOC101498747, rpl20, LOC101505737, LOC101499236, LOC101498959, LOC105852243, LOC101515252, LOC101498788, LOC101498323, LOC101496145, LOC101505058, LOC101496525, LOC101498784, TRNAM-CAU, LOC101511411, LOC101494215, LOC101497413, LOC101504083,
LOC101490252, LOC101488412, LOC101498131, LOC101514061, LOC101496423, LOC101513139, LOC101497049, LOC101501422, LOC105851880, LOC101491376, LOC101505169, LOC101495863, LOC101500473, LOC101507434, LOC101491031, LOC101512343, LOC101499370, LOC101506566, LOC101513981, LOC101497585, LOC101502427, LOC101508451, LOC101488684, LOC101509177, LOC101510981,
LOC101496111, LOC105851678, LOC101502795, LOC101504548, LOC101514697, LOC101495708, LOC101509980, LOC101511677, LOC101502184, LOC101503418, LOC101492008, LOC101506479, LOC101498491, LOC101514303, LOC101489480, LOC101506854, LOC105851506, LOC101493436, LOC101510474, LOC101494359, LOC101506344, LOC101496336, LOC101492112, LOC101495222, LOC101511120,
LOC101497415, LOC101504367, LOC101514127, LOC101503136, LOC101513319, LOC101512130, LOC101494881, LOC101497000, LOC101497302, LOC105851932, LOC101488891, LOC101495082, LOC101490243, LOC101491690, LOC101496406, LOC101510913, LOC101504772, LOC101501651, LOC101505870, LOC101512467, LOC101507812, LOC105852826, LOC101505020, LOC101491570, LOC101506843,
LOC101505010, LOC101509315, LOC101510350, LOC101513791, LOC105851889, LOC101508811, LOC101513544, LOC101490579, LOC101490424, LOC101495872, LOC101509435, LOC101500886, LOC101495625, LOC101506650, LOC101496225, LOC101502659, TRNAR-CCG, LOC101512033, LOC101513528, LOC101500752, LOC105851141, LOC101493948, LOC101508054, LOC101505913, LOC101506599,
LOC101502170, LOC105852075, LOC101496311, LOC101511038, LOC101498519, LOC101515194, LOC101490103, LOC101492153, LOC101513219, LOC101506740, LOC101491615, LOC101493494, LOC105853014, LOC101515138, LOC101489331, LOC101515683, LOC101512505, LOC101492163, LOC101489598, LOC101493801, LOC101488794, LOC101506402, LOC101513741, LOC101498644, LOC101514693,
LOC101507778, LOC101496453, LOC101510821, LOC101511757, LOC101488255, LOC101494469, LOC101491112, LOC101492372, LOC101494509, LOC101496258, LOC101510535, LOC101500005, LOC101499476, LOC101505473, LOC101507761, LOC105852519, LOC101500541, LOC101494541, LOC101510900, LOC105851142, LOC101502536, LOC105851183, LOC101493106, LOC101495343, LOC101506181,
LOC101510176, LOC101511340, LOC101508778, LOC101515421, LOC101493483, LOC101494930, LOC101505377, LOC101501119, LOC101502191, LOC101493510, LOC101515586, LOC101507635, LOC101494072, LOC101495577, LOC101496433, LOC101506610, LOC101488300, TRNAK-UUU, LOC101500199, LOC101503057, LOC101497724, LOC101509151, LOC101504516, LOC101498094, LOC101505738,
LOC101495443, LOC105852690, LOC105852818, LOC101512815, LOC101515284, LOC101512995, LOC105851687, LOC101492797, LOC101497506, LOC101508717, LOC101499465, LOC101497862, LOC101499836, LOC101492534, LOC101491300, LOC101491625, LOC101511769, LOC101494342, LOC101509024, LOC101512235, LOC101501433, LOC101499627, LOC101509003, LOC101500258, LOC101494020,
LOC101510057, LOC101489229, LOC101501174, LOC101513637, LOC101503340, LOC101497982, LOC101507855, LOC101508669, LOC101491041, LOC101502635, LOC101493709, LOC101489295, LOC101502265, LOC101495618, LOC101511580, LOC101495661, LOC101510994, LOC101506085, LOC101489475, LOC101496948, LOC101510294, LOC101503033, LOC101497587, LOC105851433, LOC101513907,
LOC101491368, LOC101514481, LOC101488736, LOC101512288, LOC101498821, LOC101511699, LOC101497665, LOC101503430, LOC105852312, LOC105852632, LOC101497373, LOC101508569, LOC101510962, LOC101502950, LOC101512694, LOC101505792, LOC101500211, LOC101515150, LOC101494217, LOC101490828, LOC105853107, LOC101511785, LOC101488244, LOC101510435, TRNAE-CUC,
LOC101488691, LOC101515610, LOC101513766, LOC101511232, LOC101488671, LOC101494133, LOC101494752, LOC101511309, LOC101499568, LOC101490226, LOC101491858, LOC101514366, LOC101489978, LOC101491680, LOC101514958, LOC101503913, LOC101510286, LOC101503792, LOC101495636, LOC101506303, LOC101513719, LOC101504290, LOC101512556, LOC101495424, LOC101488580,
LOC101498690, LOC101500178, LOC101492588, LOC105851981, LOC101514039, LOC101501202, LOC101489459, LOC101492707, LOC101514033, LOC101488947, LOC101494929, LOC101514816, LOC101508820, LOC101508180, LOC101498026, LOC101506595, LOC101514791, LOC101513437, LOC101509831, LOC101511722, LOC101512562, LOC101508339, LOC101503909, LOC101501512, LOC101514352,
LOC101493310, LOC101490817, LOC101513159, LOC101492227, LOC101498071, LOC101515160, LOC101499766, LOC105851338, LOC101490269, LOC105852151, LOC101489226, LOC101490606, LOC101507927, LOC101499015, LOC101501866, LOC101488777, LOC101497013, LOC101506939, LOC101507909, LOC101510007, LOC105851885, LOC105852051, LOC101493904, LOC101515079, LOC101515007,
LOC101502456, LOC101500718, LOC101500348, LOC101495540, LOC101508945, LOC101494386, LOC101512402, LOC101497305, LOC101505794, LOC101495938, LOC101497995, LOC101488690, LOC101497782, LOC101512206, LOC101490053, LOC105852957, LOC101506679, LOC101502115, LOC101501424, LOC101492220, LOC101503013, LOC101507662, LOC101515318, LOC101515375, LOC101488596,
LOC101512079, LOC101496227, LOC101508957, LOC101507921, LOC101507426, LOC101493149, LOC101492941, LOC101490358, LOC101500442, LOC101496550, LOC101507554, LOC105851791, LOC105851394, LOC101494661, LOC101499749, LOC101493154, LOC101500551, LOC101508477, LOC101501950, LOC101493139, LOC101500459, LOC101513747, LOC101500831, LOC101500299, LOC101511702,
LOC101511044, LOC101503707, LOC101508143, LOC101506851, LOC101512450, LOC101511562, LOC101507701, LOC101498795, LOC101508836, LOC101500590, LOC101489336, LOC101501761, LOC101502393, LOC105852436, TRNAQ-UUG, LOC101489076, LOC101492680, LOC101504959, LOC101498483, LOC101499296, LOC101512493, LOC101489068, LOC101499745, LOC101496287, LOC101494300,
LOC105852117, LOC101496906, LOC101505087, LOC101512861, LOC101498479, LOC101490183, LOC101507462, LOC101488850, LOC101491099, LOC101504674, LOC101515274, LOC101515323, LOC101507352, LOC101508309, LOC101503931, LOC101492335, LOC101491791, LOC105852677, LOC101496511, LOC101496376, LOC101493529, LOC105851065, LOC101505696, LOC101501697, LOC101514424,
LOC101496829, LOC105852829, LOC101509007, LOC101513321, LOC101500879, LOC101489557, LOC101503416, LOC101490174, LOC101489487, LOC101502876, LOC101509487, LOC101501257, LOC101489385, LOC101499458, LOC101493971, LOC101512043, LOC101506814, LOC101502818, LOC101508085, LOC101497480, LOC101505890, LOC101498860, LOC105851855, LOC101503171, LOC101511964,
LOC101513119, LOC101494840, LOC105852183, LOC101508453, LOC101498953, LOC101495200, LOC101498191, LOC101509101, LOC101492873, LOC101495870, LOC101490829, LOC101502796, LOC101500262, LOC101504775, TRNAN-GUU, LOC101505002, LOC101510087, LOC101511022, LOC101490474, LOC101515679, LOC101495945, LOC101498907, LOC101506214, LOC101488892, LOC101504512,
LOC101497219, LOC101509773, LOC101509506, LOC105851830, LOC101495586, LOC101510171, LOC101504687, LOC101494800, LOC105852878, LOC101497239, LOC101498636, LOC105851998, LOC101508065, LOC101503841, LOC101488572, LOC101511184, LOC101505171, LOC101497668, LOC101500639, LOC105852864, LOC101501971, LOC101514853, LOC101513514, LOC101493682, LOC101499611,
LOC101507520, LOC101509293, LOC101505700, LOC101505189, LOC101508913, LOC101513662, LOC101510907, LOC101509019, LOC105851559, LOC101510572, LOC101494191, LOC101495007, LOC101503366, LOC101488633, LOC101488322, LOC101491056, LOC101505247, LOC101490852, LOC101491849, LOC101504492, LOC101491353, LOC105851721, LOC101511549, LOC101496436, LOC101511477,
LOC101509307, LOC101507184, LOC101499647, LOC101496671, LOC101515521, LOC101490782, LOC101509583, LOC101501504, LOC101501597, LOC101500198, LOC101497922, LOC101508283, LOC101514921, LOC101492322, LOC105852673, LOC101502661, LOC101515327, LOC101509920, LOC101509723, LOC101513517, LOC101509782, LOC101514505, LOC101500405, LOC101510727, LOC101493210,
UGT73F6, LOC101507737, LOC101504324, LOC101507732, LOC101507819, LOC101504919, LOC101510104, LOC101510401, LOC101508545, LOC101492359, LOC101515730, LOC101491206, LOC101497731, LOC101490139, LOC101500715, LOC101506589, LOC101494110, LOC105852437, LOC101496770, LOC101510381, LOC101505947, LOC101509179, TRNAS-AGA, LOC101499487, LOC101500926,
LOC101490577, LOC101491706, TRNAA-UGC, LOC101498814, LOC101493195, LOC101512902, LOC101500060, LOC101504082, LOC101489033, LOC101497693, LOC101507115, LOC101501995, TRNAL-AAG, LOC101488869, LOC101515191, LOC101513779, LOC101493931, LOC101509439, TRNAI-AAU, LOC101509658, LOC101494431, LOC101507783, LOC101502478, LOC101500689, LOC101508565,
LOC101498570, LOC101499130, LOC101499070, LOC101488554, LOC105851903, LOC101504918, LOC101496187, LOC101514348, LOC101500860, LOC105851454, LOC101507550, LOC101490480, LOC101513619, LOC105852701, LOC101508415, LOC101494313, LOC101506278, LOC101503242, LOC101507392, LOC101489877, LOC101499011, LOC101502168, LOC101497404, LOC101513660, LOC101502225,
LOC101497244, LOC101489793, LOC101507253, LOC101502723, LOC101499242, LOC101514675, LOC101496674, LOC101515540, LOC101493852, LOC101502235, LOC105853010, LOC101504673, LOC101495345, LOC101510261, LOC101512923, LOC101490830, LOC101503946, LOC101505806, LOC101492221, LOC101508747, LOC101512524, LOC101501129, LOC105851890, LOC105852153, LOC101500306,
LOC105853095, LOC101513665, LOC101514616, LOC101503676, LOC101497928, LOC101503492, LOC101502346, LOC105852409, LOC101501167, LOC101513083, LOC101491709, LOC105852429, LOC101507039, LOC101512215, LOC101508803, LOC101498622, LOC101512578, LOC101490545, TRNAY-GUA, LOC101489383, LOC101493278, LOC101505230, LOC101507703, LOC101499768, LOC101507056,
LOC101507945, LOC101489163, LOC101494400, LOC101504047, LOC101502574, LOC101513133, LOC101512092, LOC101494407, LOC101488845, LOC101500389, LOC101508422, LOC101489797, LOC101490291, LOC101502251, LOC101492565, LOC101494873, LOC105852993, LOC101508457, LOC101508777, LOC101501443, LOC101515273, LOC101494841, LOC101502046, LOC101497103, LOC101496779,
LOC101511073, LOC101505694, LOC101489131, TRNAS-GCU, LOC101489936, LOC101494237, LOC101494413, LOC101498105, LOC101501952, LOC101490043, LOC101489081, LOC101512710, LOC101509246, LOC101515234, LOC101507585, LOC101495986, LOC101500787, LOC101504741, LOC101502522, LOC101513121, LOC101510556, LOC101505684, LOC101505658, LOC101514953, LOC101489964,
LOC101508518, LOC101491150, LOC101499897, LOC101492156, LOC101512454, LOC101501456, LOC101494166, LOC101495098, LOC101489536, LOC101495012, LOC101514200, LOC101506914, LOC101492311, LOC105851629, LOC101502513, LOC101495615, LOC101497762, LOC101510234, LOC101501397, LOC101505418, LOC101497164, LOC101514381, LOC101500690, LOC101505355, LOC101511064,
LOC101496544, LOC101500771, LOC101509052, LOC105851148, LOC101496020, LOC105852192, LOC101491870, LOC101504362, LOC101503709, LOC101505965
